Organism: Ferrimonas marina. Proteins placed by automatic annotation (unreviewed entries).

Sub-pathway: menaquinol from 1,4-dihydroxy-2-naphthoate
Step 1 of 2: 1,4-dihydroxy-2-naphthoate polyprenyltransferase (EC 2.5.1.74). Genes: menA (SAMN02745129_2861, A0A1M5VMJ2)
  an all-trans-polyprenyl diphosphate + 1,4-dihydroxy-2-naphthoate + H(+) = a 2-demethylmenaquinol + CO2 + diphosphate [RHEA:26478]
Step 2 of 2: demethylmenaquinone methyltransferase (EC 2.1.1.163); 2-methoxy-6-polyprenyl-1,4-benzoquinol methylase (EC 2.1.1.201). Genes: ubiE (SAMN02745129_3785, A0A1M5XXJ5)
  a 2-demethylmenaquinol + S-adenosyl-L-methionine = a menaquinol + S-adenosyl-L-homocysteine + H(+) [RHEA:42640]
  a 2-methoxy-6-(all-trans-polyprenyl)benzene-1,4-diol + S-adenosyl-L-methionine = a 5-methoxy-2-methyl-3-(all-trans-polyprenyl)benzene-1,4-diol + S-adenosyl-L-homocysteine + H(+) [RHEA:28286]

Not placed at a step:
Member: o-succinylbenzoate synthase (EC 4.2.1.113). Genes: menC (SAMN02745129_0151, A0A1M5ZBF0)
  (1R,6R)-6-hydroxy-2-succinyl-cyclohexa-2,4-diene-1-carboxylate = 2-succinylbenzoate + H2O [RHEA:10196]
Member: isochorismate synthase (EC 5.4.4.2). Genes: menF (SAMN02745129_0148, A0A1M5ZBA2)
  chorismate = isochorismate [RHEA:18985]
Member: 2-succinyl-5-enolpyruvyl-6-hydroxy-3-cyclohexene-1-carboxylic-acid synthase (EC 2.2.1.9). Genes: menD (SAMN02745129_0149, A0A1M5ZBJ6)
  isochorismate + 2-oxoglutarate + H(+) = 5-enolpyruvoyl-6-hydroxy-2-succinyl-cyclohex-3-ene-1-carboxylate + CO2 [RHEA:25593]
Member: 2-succinyl-6-hydroxy-2,4-cyclohexadiene-1-carboxylate synthase (EC 4.2.99.20). Genes: menH (SAMN02745129_0150, A0A1M5ZBC9)
  5-enolpyruvoyl-6-hydroxy-2-succinyl-cyclohex-3-ene-1-carboxylate = (1R,6R)-6-hydroxy-2-succinyl-cyclohexa-2,4-diene-1-carboxylate + pyruvate [RHEA:25597]
Member: 1,4-dihydroxy-2-naphthoyl-CoA synthase (EC 4.1.3.36). Genes: menB (SAMN02745129_0259, A0A1M5ZGW5)
  2-succinylbenzoyl-CoA + H(+) = 1,4-dihydroxy-2-naphthoyl-CoA + H2O [RHEA:26562]

Pathway: menaquinone biosynthesis (quinol/quinone metabolism) in Ferrimonas marina.
